Pathway: Homologous recombination - Microbacterium paraoxydans
KEGG pathway mpao03440
Organism: Microbacterium paraoxydans (Prokaryotes > Bacteria > Actinomycetota > Microbacterium)
Genes are placed on KEGG's reference pathway by orthology. The organism may not use every step.
Class: Genetic Information Processing > Replication and repair

Homologous recombination (HR) is essential for the accurate repair of DNA double-strand breaks (DSBs), potentially lethal lesions. HR takes place in the late S-G2 phase of the cell cycle and involves the generation of a single-stranded region of DNA, followed by strand invasion, formation of a Holliday junction, DNA synthesis using the intact strand as a template, branch migration and resolution. It is investigated that RecA/Rad51 family proteins play a central role. The breast cancer susceptibility protein Brca2 and the RecQ helicase BLM (Bloom syndrome mutated) are tumor suppressors that maintain genome integrity, at least in part, through HR.

Genes
  IZR02_07795: single-stranded DNA-binding protein [K03111]
  IZR02_11035: single-stranded DNA-binding protein [K03111]
  IZR02_16445: single-stranded DNA-binding protein [K03111]
  recF (IZR02_00015): DNA replication/repair protein RecF [K03629]
  recO (IZR02_09420): DNA repair protein RecO [K03584]
  recR (IZR02_12555): recombination protein RecR [K06187]
  recA (IZR02_06945): recombinase RecA [K03553]
  polA (IZR02_08190): DNA polymerase I [K02335; EC 2.7.7.7]
  ruvA (IZR02_08495): Holliday junction branch migration protein RuvA [K03550]
  ruvB (IZR02_08490): Holliday junction branch migration DNA helicase RuvB [K03551; EC 5.6.2.4]
  ruvC (IZR02_08500): crossover junction endodeoxyribonuclease RuvC [K01159; EC 3.1.21.10]
  IZR02_07410: ATP-dependent DNA helicase RecG [K03655; EC 5.6.2.4]
  dnaE (IZR02_10225): DNA polymerase III subunit alpha [K02337; EC 2.7.7.7]
  dnaN (IZR02_00010): DNA polymerase III subunit beta [K02338; EC 2.7.7.7]
  IZR02_12560: DNA polymerase III subunit gamma and tau [K02343; EC 2.7.7.7]
  IZR02_09565: DNA polymerase III subunit delta [K02340; EC 2.7.7.7]
  IZR02_12440: DNA polymerase III subunit delta' [K02341; EC 2.7.7.7]
  IZR02_01365: DNA polymerase III subunit epsilon [K02342; EC 2.7.7.7]
  IZR02_05240: 3'-5' exoribonuclease [K02342; EC 2.7.7.7]
  IZR02_08305: primosomal protein N' [K04066; EC 5.6.2.4]
